159836.3 (emmamglass/ProbioticsAndWomensHealth): genome-scale metabolic model of Megasphaera hominis
File 159836.3.sbml in the GitHub repository emmamglass/ProbioticsAndWomensHealth.

The model has 1115 reactions, 1201 metabolites and 938 genes. Metabolites by compartment: cytosol 1153, extracellular 48.
The model file names no subsystems; reactions are grouped by the subsystem or pathway that their identifiers have in BiGG, VMH, KEGG or MetaCyc, so a group may be only a fragment of its pathway.

Subsystems (reactions, genes):
- Reactions with no subsystem: 86, 126
- Purine metabolism: 67, 67
- Pyrimidine metabolism: 63, 45
- Exchange and demand reactions: 49, 0
- Porphyrin and chlorophyll metabolism: 43, 45
- Transport: 42, 0
- Fatty acid biosynthesis: 33, 15
- Arginine and proline metabolism: 27, 33
- Cysteine and methionine metabolism: 26, 39
- Glycolysis / Gluconeogenesis: 24, 55
- Phenylalanine, tyrosine and tryptophan biosynthesis: 22, 34
- Glycine, serine and threonine metabolism: 20, 28
- Lipopolysaccharide biosynthesis: 19, 23
- Nicotinate and nicotinamide metabolism: 18, 22
- Pentose phosphate pathway: 17, 25
- Glycerophospholipid metabolism: 17, 14
- Amino sugar and nucleotide sugar metabolism: 16, 17
- One carbon pool by folate: 16, 13
- Alanine, aspartate and glutamate metabolism: 16, 25
- Lysine biosynthesis: 15, 27
- Fructose and mannose metabolism: 15, 19
- Folate biosynthesis: 15, 17
- Pantothenate and CoA biosynthesis: 14, 23
- Valine, leucine and isoleucine biosynthesis: 14, 17
- Pyruvate metabolism: 13, 25
- Histidine metabolism: 13, 14
- Terpenoid backbone biosynthesis: 12, 12
- Valine, leucine and isoleucine degradation: 12, 8
- Vitamin B6 metabolism: 12, 12
- Riboflavin metabolism: 12, 15
- Ubiquinone and other terpenoid-quinone biosynthesis: 12, 23
- Phenylalanine metabolism: 11, 37
- Pentose and glucuronate interconversions: 11, 18
- Glycerolipid metabolism: 11, 14
- Butanoate metabolism: 11, 15
- Glyoxylate and dicarboxylate metabolism: 11, 27
- Propanoate metabolism: 10, 18
- Starch and sucrose metabolism: 10, 15
- Chlorocyclohexane and chlorobenzene degradation: 10, 4
- Galactose metabolism: 9, 8
- Glutathione metabolism: 9, 6
- Methane metabolism: 9, 9
- Drug metabolism - other enzymes: 8, 7
- Fatty Acid Degradation: 8, 20
- Tryptophan metabolism: 8, 13
- Benzoate degradation: 8, 10
- Fatty acid elongation: 8, 3
- Fluorobenzoate degradation: 8, 4
- Thiamine metabolism: 7, 10
- Selenocompound metabolism: 7, 16
- Chloroalkane and chloroalkene degradation: 7, 10
- Citrate cycle (TCA cycle): 7, 6
- Streptomycin biosynthesis: 6, 6
- Aminobenzoate degradation: 6, 11
- Nitrogen metabolism: 6, 15
- Peptidoglycan biosynthesis: 6, 11
- Glucosinolate biosynthesis: 6, 1
- Tyrosine metabolism: 5, 9
- Toluene degradation: 5, 4
- Cyanoamino acid metabolism: 5, 5
- beta-Alanine metabolism: 4, 6
- Ascorbate and aldarate metabolism: 4, 9
- Sulfur metabolism: 4, 7
- Phenylpropanoid biosynthesis: 4, 3
- Xylene degradation: 4, 1
- Styrene degradation: 3, 7
- Limonene and pinene degradation: 3, 6
- D-Glutamine and D-glutamate metabolism: 3, 3
- fatty acid beta-oxidation II (peroxisome): 3, 9
- Taurine and hypotaurine metabolism: 3, 5
- Monoterpenoid biosynthesis: 3, 1
- Ether lipid metabolism: 3, 4
- Drug metabolism - cytochrome P450: 3, 4
- Carbon fixation in photosynthetic organisms: 2, 5
- Aminoacyl-tRNA biosynthesis: 2, 3
- D-Alanine metabolism: 2, 3
- Arachidonic acid metabolism: 2, 1
- molybdenum cofactor biosynthesis: 2, 5
- Inositol phosphate metabolism: 2, 1
- Biotin metabolism: 2, 2
- C5-Branched dibasic acid metabolism: 2, 6
- Naphthalene degradation: 2, 4
- pyoverdine I biosynthesis: 2, 0
- Biosynthesis of ansamycins: 1, 4
- Caprolactam degradation: 1, 4
- Lysine degradation: 1, 2
- Butirosin and neomycin biosynthesis: 1, 7
- S-methyl-5'-thioadenosine degradation III: 1, 1
- Glycosphingolipid biosynthesis - ganglio series: 1, 1
- enterobacterial common antigen biosynthesis: 1, 1
- glycerol degradation V: 1, 3
- cyanate degradation: 1, 3
- Geraniol degradation: 1, 3
- Synthesis and degradation of ketone bodies: 1, 3
- superpathway of (Kdo)2-lipid A biosynthesis: 1, 2
- Kdo transfer to lipid IVA III (Chlamydia): 1, 3
- 4-hydroxyphenylacetate degradation: 1, 2
- Carbon fixation pathways in prokaryotes: 1, 4
- Biosynthesis of unsaturated fatty acids: 1, 5
- pyruvate fermentation to acetate and lactate I: 1, 1
- superpathway of cytosolic glycolysis (plants), pyruvate dehydrogenase and TCA cycle: 1, 1
- beta-alanine biosynthesis II: 1, 1
- Metabolism of xenobiotics by cytochrome P450: 1, 4
- Retinol metabolism: 1, 4
- Tropane, piperidine and pyridine alkaloid biosynthesis: 1, 1
- Phosphonate and phosphinate metabolism: 1, 1
- citrate lyase activation: 1, 1
- N-Glycan biosynthesis: 1, 2
- mannosylfructose biosynthesis: 1, 1
- Biosynthesis of vancomycin group antibiotics: 1, 1
- unsaturated, even numbered fatty acid beta-oxidation: 1, 1
- acetyl-CoA fermentation to butanoate II: 1, 3
- superpathway of seleno-compound metabolism: 1, 2
- Sphingolipid metabolism: 1, 1
- Steroid hormone biosynthesis: 1, 1
- L-methionine biosynthesis IV (archaea): 1, 0
- superpathway of fatty acid biosynthesis initiation (E. coli): 1, 0
- iron reduction and absorption: 1, 0
- L-lysine biosynthesis I: 1, 0
- 1,3-propanediol biosynthesis (engineered): 1, 0
- nitrogen fixation I (ferredoxin): 1, 0

Biomass reaction Biomass Reaction: 0.4 Protein biosynthesis + 0.15 RNA transcription + 0.05 DNA replication + 0.05 Lipid + 0.2 Cofactor Pool + 20 H2O + 20 ATP => Biomass + 20 ADP + 20 Phosphate